Tricarboxylic acid cycle in Asticcacaulis benevestitus DSM 16100 = ATCC BAA-896

Class: Carbohydrate metabolism. Proteins placed by automatic annotation (unreviewed entries).

Sub-pathway: isocitrate from oxaloacetate
Step 1 of 2: citrate synthase (unknown stereospecificity) (EC 2.3.3.16); citrate (Si)-synthase (EC 2.3.3.1). Genes: ABENE_01415 (V4Q3D0)
  oxaloacetate + acetyl-CoA + H2O = citrate + CoA + H(+) [RHEA:16845]
Step 1 of 2: citrate synthase (unknown stereospecificity) (EC 2.3.3.16); citrate (Si)-synthase (EC 2.3.3.1); 2-methylcitrate synthase (EC 2.3.3.5). Genes: ABENE_13315 (V4REA5)
  oxaloacetate + acetyl-CoA + H2O = citrate + CoA + H(+) [RHEA:16845]
  propanoyl-CoA + oxaloacetate + H2O = (2S,3S)-2-methylcitrate + CoA + H(+) [RHEA:23780]
Step 2 of 2: aconitate hydratase (EC 4.2.1.3); 2-methylisocitrate dehydratase (EC 4.2.1.99). Genes: ABENE_04720 (V4PI61)
  citrate = D-threo-isocitrate [RHEA:10336]
  (2S,3R)-3-hydroxybutane-1,2,3-tricarboxylate = 2-methyl-cis-aconitate + H2O [RHEA:17941]

Sub-pathway: succinate from succinyl-CoA (ligase route)
Step 1 of 1: succinate--CoA ligase (ADP-forming) (EC 6.2.1.5); succinate--CoA ligase (GDP-forming) (EC 6.2.1.4). Genes: sucD (ABENE_05515, V4RQ57)
  succinate + ATP + CoA = succinyl-CoA + ADP + phosphate [RHEA:17661]
  GTP + succinate + CoA = succinyl-CoA + GDP + phosphate [RHEA:22120]
Step 1 of 1: succinate--CoA ligase (ADP-forming) (EC 6.2.1.5); succinate--CoA ligase (GDP-forming) (EC 6.2.1.4); malate--CoA ligase (EC 6.2.1.9). Genes: sucC (ABENE_05520, V4Q0Z4)
  succinate + ATP + CoA = succinyl-CoA + ADP + phosphate [RHEA:17661]
  GTP + succinate + CoA = succinyl-CoA + GDP + phosphate [RHEA:22120]
  (S)-malate + ATP + CoA = (S)-malyl-CoA + ADP + phosphate [RHEA:26193]

Sub-pathway: fumarate from succinate (eukaryal route)
Step 1 of 1: succinate dehydrogenase (EC 1.3.5.1). Genes: ABENE_12865 (V4PSD6), sdhB (ABENE_12860, V4RFZ0)
  a quinone + succinate = fumarate + a quinol [RHEA:40523]

Sub-pathway: (S)-malate from fumarate
Step 1 of 1: fumarate hydratase (EC 4.2.1.2). Genes: fumC (ABENE_00030, V4Q468)
  (S)-malate = fumarate + H2O [RHEA:12460]

Not placed at a step:
Other members. Genes: ABENE_12870 (V4PXF4), ABENE_05440 (V4PZG3)
